Organism: Deinococcus yavapaiensis KR-236. Proteins placed by automatic annotation (unreviewed entries).

Member: glycerol-3-phosphate dehydrogenase [NAD(P)(+)] (EC 1.1.1.94); glycerol-3-phosphate dehydrogenase (NAD(+)) (EC 1.1.1.8). Genes: gpsA (DES52_11944, A0A318S1K5)
  sn-glycerol 3-phosphate + NAD(+) = dihydroxyacetone phosphate + NADH + H(+) [RHEA:11092]
  sn-glycerol 3-phosphate + NADP(+) = dihydroxyacetone phosphate + NADPH + H(+) [RHEA:11096]

Pathway: glycerophospholipid metabolism (membrane lipid metabolism) in Deinococcus yavapaiensis KR-236.
